A KEGG organism pathway
Organism: Trachemys scripta elegans (red-eared slider) (Eukaryotes > Animals > Reptiles > Testudines)
Genes are placed on KEGG's reference pathway by orthology. The organism may not use every step.

[Reaction sequence 1]
(1) Choline => Choline phosphate. ATP + Choline <=> ADP + Choline phosphate (R01021, EC 2.7.1.32). Catalysed by choline/ethanolamine kinase: CHKB (117873775), CHKA (117877342).
(2) Choline phosphate => CDP-choline. CTP + Choline phosphate <=> Diphosphate + CDP-choline (R01890, EC 2.7.7.15). Catalysed by choline-phosphate cytidylyltransferase: PCYT1B (117868749), PCYT1A (117882519).
(3) CDP-choline => Phosphatidylcholine. CDP-choline + 1,2-Diacyl-sn-glycerol <=> CMP + Phosphatidylcholine (R01321, EC 2.7.8.2). Catalysed by diacylglycerol cholinephosphotransferase: CHPT1 (117881512); choline/ethanolamine phosphotransferase: CEPT1 (117875956).

[Reaction sequence 2]
(1) Phosphatidylethanolamine => Phosphatidyl-N-methylethanolamine. S-Adenosyl-L-methionine + Phosphatidylethanolamine <=> S-Adenosyl-L-homocysteine + Phosphatidyl-N-methylethanolamine (R02056, EC 2.1.1.17). Catalysed by phosphatidylethanolamine/phosphatidyl-N-methylethanolamine N-methyltransferase: PEMT (117883950).
(2) Phosphatidyl-N-methylethanolamine => Phosphatidyl-N-dimethylethanolamine. S-Adenosyl-L-methionine + Phosphatidyl-N-methylethanolamine <=> S-Adenosyl-L-homocysteine + Phosphatidyl-N-dimethylethanolamine (R03424, EC 2.1.1.71). Catalysed by phosphatidylethanolamine/phosphatidyl-N-methylethanolamine N-methyltransferase: PEMT.
(3) Phosphatidyl-N-dimethylethanolamine => Phosphatidylcholine. S-Adenosyl-L-methionine + Phosphatidyl-N-dimethylethanolamine <=> S-Adenosyl-L-homocysteine + Phosphatidylcholine (R01320, EC 2.1.1.71). Catalysed by phosphatidylethanolamine/phosphatidyl-N-methylethanolamine N-methyltransferase: PEMT.

[Reaction sequence 3]
(1) Ethanolamine => Ethanolamine phosphate. ATP + Ethanolamine <=> ADP + Ethanolamine phosphate (R01468, EC 2.7.1.82). Catalysed by ethanolamine kinase: ETNK2 (117875813), ETNK1 (117883288); choline/ethanolamine kinase: CHKB, CHKA.
(2) Ethanolamine phosphate => CDP-ethanolamine. CTP + Ethanolamine phosphate <=> Diphosphate + CDP-ethanolamine (R02038, EC 2.7.7.14). Catalysed by ethanolamine-phosphate cytidylyltransferase: PCYT2 (117887338).
(3) CDP-ethanolamine => Phosphatidylethanolamine. CDP-ethanolamine + 1,2-Diacyl-sn-glycerol <=> CMP + Phosphatidylethanolamine (R02057, EC 2.7.8.1). Catalysed by ethanolaminephosphotransferase: 117873463, 117875451; choline/ethanolamine phosphotransferase: CEPT1.

[Reaction sequence 4 (genes listed for only part of it)]
(1) Phosphatidate => CDP-diacylglycerol. CTP + Phosphatidate <=> Diphosphate + CDP-diacylglycerol (R01799, EC 2.7.7.41). Catalysed by phosphatidate cytidylyltransferase: CDS2 (117872927), CDS1 (117878266).
(2) CDP-diacylglycerol => Phosphatidylserine. Reaction R01800. No gene is listed for this step.
(3) Phosphatidylserine => Phosphatidylethanolamine. Phosphatidylserine <=> Phosphatidylethanolamine + CO2 (R02055, EC 4.1.1.65). Catalysed by phosphatidylserine decarboxylase: 117876283, PISD (117887960).

[Further reactions]
* Choline => Acetylcholine. Acetyl-CoA + Choline <=> CoA + Acetylcholine (R01023, EC 2.3.1.6). Catalysed by choline O-acetyltransferase: CHAT (117880976).
* Acetylcholine => Choline. Acetylcholine + H2O <=> Choline + Acetate (R01026, EC 3.1.1.7). Catalysed by acetylcholinesterase: 117870399, 117870400, 117870431, 117870433, 117887101.
* Choline phosphate => Choline. Choline phosphate + H2O <=> Choline + Orthophosphate (R06871, EC 3.1.3.75). Catalysed by phosphoethanolamine/phosphocholine phosphatase: PHOSPHO1 (117869156).
* Phosphatidylcholine => Phosphatidate. Phosphatidylcholine + H2O <=> Phosphatidate + Choline (R01310, EC 3.1.4.4). Catalysed by phospholipase D1/2: PLD1 (117882516); phospholipase D3/4: PLD4 (117877065), 117879781, PLD3 (117888623).
* Phosphatidate => 1,2-Diacyl-sn-glycerol. Phosphatidate + H2O <=> 1,2-Diacyl-sn-glycerol + Orthophosphate (R02239, EC 3.1.3.4). Catalysed by phospholipid phosphatase: PLPP2 (117868947), PLPP1 (117878997), PLPP3 (117881328), 117888966; phosphatidate phosphatase LPIN: LPIN2 (117873381), LPIN1 (117875309), LPIN3 (117886314); diacylglycerol diphosphate phosphatase / phosphatidate phosphatase: PLPP5 (117873021), PLPP4 (117880782).
* 1,2-Diacyl-sn-glycerol => Phosphatidate. ATP + 1,2-Diacyl-sn-glycerol <=> ADP + Phosphatidate (R02240, EC 2.7.1.107). Catalysed by diacylglycerol kinase (ATP): DGKH (117870932), DGKB (117872267), DGKZ (117876942), DGKQ (117878812), DGKI (117881904), DGKD (117882414), DGKG (117882572), 117883008, DGKE (117887322), DGKA (117889050).
* Phosphatidylcholine => 1-Acyl-sn-glycero-3-phosphocholine. Phosphatidylcholine + H2O <=> 1-Acyl-sn-glycero-3-phosphocholine + Fatty acid (R01315, EC 3.1.1.4). Catalysed by secretory phospholipase A2: PROCA1 (117867298), 117868003, 117868036, 117868037, 117868069, 117873107, PLA2G12B (117880126), PLA2G10 (117884013), 117887026, PLA2G1B (117888080), PLA2G3 (117888347); phospholipase B1, membrane-associated: PLB1 (117874544); cytosolic phospholipase A2: 117870301, 117876138, 117876140, 117876435, 117876466, 117876480, 117876773, 117877180, 117877371, PLA2G4A (117881822), 117885909, 117886015, 117886016, 117886341; calcium-independent phospholipase A2: PLA2G6 (117880458); HRAS-like suppressor 3: 117870768, 117880007, 117880008, 117880705, 117880937, 117881009.
* 1-Acyl-sn-glycero-3-phosphocholine => Phosphatidylcholine. Acyl-CoA + 1-Acyl-sn-glycero-3-phosphocholine <=> CoA + Phosphatidylcholine (R01318, EC 2.3.1.23). Catalysed by lysophosphatidylcholine acyltransferase / lyso-PAF acetyltransferase: LPCAT1 (117871748), LPCAT2 (117886448); lysophospholipid acyltransferase: LPCAT4 (117885549); lysophospholipid acyltransferase 5: LPCAT3 (117885635).
* Phosphatidylcholine => 2-Acyl-sn-glycero-3-phosphocholine. Phosphatidylcholine + H2O <=> 2-Acyl-sn-glycero-3-phosphocholine + Fatty acid (R01316, EC 3.1.1.32). Catalysed by HRAS-like suppressor 3: 117870768, 117880007, 117880008, 117880705, 117880937, 117881009.
* Phosphatidylcholine => 1-Acyl-sn-glycero-3-phosphocholine. Phosphatidylcholine + Sterol <=> 1-Acyl-sn-glycero-3-phosphocholine + Steryl ester (R02114, EC 2.3.1.43). Catalysed by lecithin-cholesterol acyltransferase: LCAT (117886716).
* 1-Acyl-sn-glycero-3-phosphocholine => sn-Glycero-3-phosphocholine. 1-Acyl-sn-glycero-3-phosphocholine + H2O <=> sn-Glycero-3-phosphocholine + Fatty acid (R02746, EC 3.1.1.5). Catalysed by lysophospholipase I: LYPLA1 (117873490); lysophospholipase III: PLA2G15 (117886427); phospholipase B1, membrane-associated: PLB1; lysophospholipid hydrolase: PNPLA7 (117889556).
* sn-Glycero-3-phosphocholine => sn-Glycerol 3-phosphate + Choline. sn-Glycero-3-phosphocholine + H2O <=> Choline + sn-Glycerol 3-phosphate (R01030, EC 3.1.4.2). Catalysed by glycerophosphocholine phosphodiesterase GPCPD1: GPCPD1 (117874204); glycerophosphocholine phosphodiesterase: 117871309.
* sn-Glycerol 3-phosphate <=> Glycerone phosphate. sn-Glycerol 3-phosphate + NAD+ <=> Glycerone phosphate + NADH + H+ (R00842, EC 1.1.1.8). Catalysed by glycerol-3-phosphate dehydrogenase (NAD+): GPD1L (117872416), 117885106, GPD1 (117888894).
* Glycerone phosphate => Acylglycerone phosphate. Acyl-CoA + Glycerone phosphate <=> CoA + Acylglycerone phosphate (R01013, EC 2.3.1.42). Catalysed by glyceronephosphate O-acyltransferase: GNPAT (117874738).
* 1-Acyl-sn-glycerol 3-phosphate => Phosphatidate. Phosphatidate + CoA <=> 1-Acyl-sn-glycerol 3-phosphate + Acyl-CoA (R02241, EC 2.3.1.51). Catalysed by lysophosphatidate acyltransferase: AGPAT2 (117867143); lysocardiolipin and lysophospholipid acyltransferase: LCLAT1 (117874530); lysophospholipid acyltransferase 1/2: MBOAT1 (117873246), MBOAT2 (117875285); lysophosphatidic acid acyltransferase / lysophosphatidylinositol acyltransferase: AGPAT3 (117868138), AGPAT4 (117874782); lysophosphatidiate acyltransferase: AGPAT5 (117875242).
* sn-Glycerol 3-phosphate <=> Glycerone phosphate. sn-Glycerol 3-phosphate + FAD <=> Glycerone phosphate + FADH2 (R00848, EC 1.1.5.3). Catalysed by glycerol-3-phosphate dehydrogenase: GPD2 (117884821).
* sn-Glycerol 3-phosphate => 1-Acyl-sn-glycerol 3-phosphate. sn-Glycerol 3-phosphate + Acyl-CoA <=> 1-Acyl-sn-glycerol 3-phosphate + CoA (R00851, EC 2.3.1.15). Catalysed by glycerol-3-phosphate O-acyltransferase 1/2: GPAT2 (117872880), GPAM (117880059); glycerol-3-phosphate O-acyltransferase 3/4: GPAT4 (117873046), GPAT3 (117878260).
* CDP-glycerol => sn-Glycerol 3-phosphate. CDP-glycerol + H2O <=> CMP + sn-Glycerol 3-phosphate (R00855, EC 3.6.1.16). Catalysed by manganese-dependent ADP-ribose/CDP-alcohol diphosphatase: ADPRM (117887304).
* Phosphatidylcholine => Phosphatidylserine. Phosphatidylcholine + L-Serine <=> Phosphatidylserine + Choline (R07377). Catalysed by phosphatidylserine synthase 1: PTDSS1 (117873684).
* Phosphatidylserine => 2-Acyl-sn-glycero-3-phosphoserine. Phosphatidylserine + H2O <=> 2-Acyl-sn-glycero-3-phosphoserine + Fatty acid (R04034, EC 3.1.1.111, 3.1.1.32). Catalysed by phosphatidylserine sn-1 acylhydrolase: PLA1A (117886700); HRAS-like suppressor 3: 117870768, 117880007, 117880008, 117880705, 117880937, 117881009.
* 2-Acyl-sn-glycero-3-phosphocholine => sn-Glycero-3-phosphocholine. 2-Acyl-sn-glycero-3-phosphocholine + H2O <=> sn-Glycero-3-phosphocholine + Fatty acid (R02747, EC 3.1.1.5). Catalysed by lysophospholipase II: LYPLA2 (117868171); phospholipase B1, membrane-associated: PLB1; lysophospholipid hydrolase: PNPLA7.
* Phosphatidylethanolamine => Phosphatidate. Phosphatidylethanolamine + H2O <=> Ethanolamine + Phosphatidate (R02051, EC 3.1.4.4). Catalysed by phospholipase D1/2: PLD1; phospholipase D3/4: PLD4, 117879781, PLD3.
* Phosphatidylethanolamine => Ethanolamine phosphate + 1,2-Diacyl-sn-glycerol. Phosphatidylethanolamine + H2O <=> 1,2-Diacyl-sn-glycerol + Ethanolamine phosphate (R02052, EC 3.1.4.62). Catalysed by sphingomyelin synthase / ceramide phosphoethanolamine synthase / phosphatidylethanolamine phospholipase C: SGMS2 (117878335), SGMS1 (117880181); ceramide phosphoethanolamine synthase / phosphatidylethanolamine phospholipase C: SAMD8 (117880119).
* Ethanolamine phosphate => Acetaldehyde. Ethanolamine phosphate + H2O <=> Acetaldehyde + Ammonia + Orthophosphate (R00748, EC 4.2.3.2). Catalysed by ethanolamine-phosphate phospho-lyase: ETNPPL (117878078).
* Ethanolamine phosphate => Ethanolamine. Ethanolamine phosphate + H2O <=> Ethanolamine + Orthophosphate (R06870, EC 3.1.3.75). Catalysed by phosphoethanolamine/phosphocholine phosphatase: PHOSPHO1.
* Phosphatidylethanolamine => 1-Acyl-sn-glycero-3-phosphoethanolamine. Phosphatidylethanolamine + H2O <=> 1-Acyl-sn-glycero-3-phosphoethanolamine + Fatty acid (R02053, EC 3.1.1.4). Catalysed by secretory phospholipase A2: PROCA1, 117868003, 117868036, 117868037, 117868069, 117873107, PLA2G12B, PLA2G10, 117887026, PLA2G1B, PLA2G3; phospholipase B1, membrane-associated: PLB1; cytosolic phospholipase A2: 117870301, 117876138, 117876140, 117876435, 117876466, 117876480, 117876773, 117877180, 117877371, PLA2G4A, 117885909, 117886015, 117886016, 117886341; calcium-independent phospholipase A2: PLA2G6; HRAS-like suppressor 3: 117870768, 117880007, 117880008, 117880705, 117880937, 117881009.
* 1-Acyl-sn-glycero-3-phosphoethanolamine => sn-Glycero-3-phosphoethanolamine. 1-Acyl-sn-glycero-3-phosphoethanolamine + H2O <=> Fatty acid + sn-Glycero-3-phosphoethanolamine (R03416, EC 3.1.1.5). Catalysed by lysophospholipase I: LYPLA1; phospholipase B1, membrane-associated: PLB1; lysophospholipid hydrolase: PNPLA7.
* sn-Glycero-3-phosphoethanolamine => Ethanolamine + sn-Glycerol 3-phosphate. sn-Glycero-3-phosphoethanolamine + H2O <=> Ethanolamine + sn-Glycerol 3-phosphate (R01470, EC 3.1.4.2). Catalysed by glycerophosphocholine phosphodiesterase GPCPD1: GPCPD1; glycerophosphocholine phosphodiesterase: 117871309.
* 1-Acyl-sn-glycero-3-phosphoethanolamine => Phosphatidylethanolamine. Phosphatidylethanolamine + CoA <=> 1-Acyl-sn-glycero-3-phosphoethanolamine + Acyl-CoA (R04480, EC 2.3.1.23). Catalysed by lysophospholipid acyltransferase: LPCAT4; lysophospholipid acyltransferase 5: LPCAT3; lysophospholipid acyltransferase 1/2: MBOAT1, MBOAT2.
* Phosphatidylethanolamine => 2-Acyl-sn-glycero-3-phosphoethanolamine. Phosphatidylethanolamine + H2O <=> 2-Acyl-sn-glycero-3-phosphoethanolamine + Fatty acid (R02054, EC 3.1.1.32). Catalysed by HRAS-like suppressor 3: 117870768, 117880007, 117880008, 117880705, 117880937, 117881009.
* 2-Acyl-sn-glycero-3-phosphoethanolamine => sn-Glycero-3-phosphoethanolamine. 2-Acyl-sn-glycero-3-phosphoethanolamine + H2O <=> Fatty acid + sn-Glycero-3-phosphoethanolamine (R03417, EC 3.1.1.5). Catalysed by lysophospholipase II: LYPLA2; phospholipase B1, membrane-associated: PLB1; lysophospholipid hydrolase: PNPLA7.
* Phosphatidylethanolamine => Phosphatidylserine. Phosphatidylethanolamine + L-Serine <=> Phosphatidylserine + Ethanolamine (R07376, EC 2.7.8.29). Catalysed by phosphatidylserine synthase 2: PTDSS2 (117877378).
* CDP-diacylglycerol => Phosphatidylglycerophosphate. CDP-diacylglycerol + sn-Glycerol 3-phosphate <=> CMP + Phosphatidylglycerophosphate (R01801, EC 2.7.8.5). Catalysed by CDP-diacylglycerol---glycerol-3-phosphate 3-phosphatidyltransferase: PGS1 (117887232).
* CDP-diacylglycerol + Phosphatidylglycerol => Cardiolipin. Phosphatidylglycerol + CDP-diacylglycerol <=> Cardiolipin + CMP (R02030, EC 2.7.8.41). Catalysed by cardiolipin synthase (CMP-forming): CRLS1 (117874213).
* Monolysocardiolipin => Cardiolipin. Acyl-CoA + Monolysocardiolipin <=> CoA + Cardiolipin (R09037, EC 2.3.1.-). Catalysed by lysocardiolipin and lysophospholipid acyltransferase: LCLAT1.
* 1-Acylglycerophosphoinositol => 1-Phosphatidyl-D-myo-inositol. Acyl-CoA + 1-Acylglycerophosphoinositol <=> CoA + 1-Phosphatidyl-D-myo-inositol (R09034, EC 2.3.1.-). Catalysed by lysocardiolipin and lysophospholipid acyltransferase: LCLAT1; lysophospholipid acyltransferase 7: MBOAT7 (117870514); lysophosphatidic acid acyltransferase / lysophosphatidylinositol acyltransferase: AGPAT3, AGPAT4.
* 1-Acyl-sn-glycero-3-phosphoserine => Phosphatidylserine. Acyl-CoA + 1-Acyl-sn-glycero-3-phosphoserine <=> CoA + Phosphatidylserine (R09035, EC 2.3.1.-). Catalysed by lysophospholipid acyltransferase: LPCAT4; lysophospholipid acyltransferase 5: LPCAT3; lysophospholipid acyltransferase 1/2: MBOAT1, MBOAT2.
* 1-Acyl-sn-glycero-3-phosphoglycerol => Phosphatidylglycerol. Acyl-CoA + 1-Acyl-sn-glycero-3-phosphoglycerol <=> CoA + Phosphatidylglycerol (R09036, EC 2.3.1.-). Catalysed by lysophosphatidylcholine acyltransferase / lyso-PAF acetyltransferase: LPCAT1, LPCAT2; lysophospholipid acyltransferase: LPCAT4; lysocardiolipin and lysophospholipid acyltransferase: LCLAT1; lysophosphatidylglycerol acyltransferase 1: LPGAT1 (117874430).

This pathway is Glycerophospholipid metabolism - Trachemys scripta elegans (red-eared slider).
KEGG pathway tst00564
Class: Metabolism > Lipid metabolism

[Modules complete in this genome]
* Phosphatidylcholine (PC) biosynthesis, choline => PC (M00090)
* Phosphatidylcholine (PC) biosynthesis, PE => PC (M00091)
* Phosphatidylethanolamine (PE) biosynthesis, ethanolamine => PE (M00092)
